Cellular respiration > oxidative phosphorylation > ATP synthase complex > peripheral MF1 subcomplex > subunit gamma
Marchantia polymorpha, MapMan bin assignment (PLAZA 5.0)

Identifier: 2.4.6.2.3
Parent bin: Cellular respiration > oxidative phosphorylation > ATP synthase complex > peripheral MF1 subcomplex

Genes assigned to this bin (2):
- Mapoly0062s0010
- Mapoly0062s0085
